Amino sugar and nucleotide sugar metabolism - Cannabis sativa (hemp)
KEGG pathway csav00520
Organism: Cannabis sativa (hemp) (Eukaryotes > Plants > Eudicots > Hemp family)
Projected from a reference pathway through KEGG orthologs, so not all of it need apply to this organism.
Class: Metabolism > Carbohydrate metabolism

UDP-GlcNAc biosynthesis, eukaryotes, Fru-6P => UDP-GlcNAc (module M00892, complete in this genome):
1) D-Fructose 6-phosphate => D-Glucosamine 6-phosphate. L-Glutamine + D-Fructose 6-phosphate <=> L-Glutamate + D-Glucosamine 6-phosphate (R00768, EC 2.6.1.16). Catalysed by glutamine---fructose-6-phosphate transaminase (isomerizing): 115716138.
2) D-Glucosamine 6-phosphate => N-Acetyl-D-glucosamine 6-phosphate. Acetyl-CoA + D-Glucosamine 6-phosphate <=> CoA + N-Acetyl-D-glucosamine 6-phosphate (R02058, EC 2.3.1.4). Catalysed by glucosamine-phosphate N-acetyltransferase: 115710002.
3) N-Acetyl-D-glucosamine 6-phosphate <=> N-Acetyl-alpha-D-glucosamine 1-phosphate (R08193, EC 5.4.2.3). Catalysed by phosphoacetylglucosamine mutase: 115709613.
4) N-Acetyl-alpha-D-glucosamine 1-phosphate => UDP-N-acetyl-alpha-D-glucosamine. UTP + N-Acetyl-alpha-D-glucosamine 1-phosphate <=> Diphosphate + UDP-N-acetyl-alpha-D-glucosamine (R00416, EC 2.7.7.23). Catalysed by UDP-N-acetylglucosamine/UDP-N-acetylgalactosamine diphosphorylase: 115697236, 115699407.

UDP-Glc biosynthesis, Glc => UDP-Glc (module M00549, complete in this genome):
1) alpha-D-Glucose => alpha-D-Glucose 6-phosphate. ATP + alpha-D-Glucose <=> ADP + alpha-D-Glucose 6-phosphate (R01786, EC 2.7.1.1). Catalysed by hexokinase: 115701945, 115705825, 115707547, 115720624.
2) alpha-D-Glucose 6-phosphate <=> D-Glucose 1-phosphate. D-Glucose 1-phosphate <=> alpha-D-Glucose 6-phosphate (R00959, EC 5.4.2.2). Catalysed by phosphoglucomutase: 115712769, 133037828.
3) D-Glucose 1-phosphate <=> UDP-glucose. UTP + D-Glucose 1-phosphate <=> Diphosphate + UDP-glucose (R00289, EC 2.7.7.64, 2.7.7.9). Catalysed by UTP--glucose-1-phosphate uridylyltransferase: 115718719; UDP-sugar pyrophosphorylase: 115698731, 115709730.

UDP-Xyl/L-Ara biosynthesis, UDP-Glc => UDP-Xyl => UDP-L-Ala (module M00997, complete in this genome):
1) UDP-glucose => UDP-glucuronate. UDP-glucose + H2O + 2 NAD+ <=> UDP-glucuronate + 2 NADH + 2 H+ (R00286, EC 1.1.1.22). Catalysed by UDPglucose 6-dehydrogenase: 115700715.
2) UDP-glucuronate => UDP-D-xylose. UDP-glucuronate <=> UDP-D-xylose + CO2 (R01384, EC 4.1.1.35). Catalysed by UDP-glucuronate decarboxylase: 115699192, 115705371, 115707643, 115709094, 115723485; UDP-apiose/xylose synthase: 115698732.
3) UDP-D-xylose <=> UDP-L-arabinose. UDP-L-arabinose <=> UDP-D-xylose (R01473, EC 5.1.3.5). Catalysed by UDP-arabinose 4-epimerase: 115697279, 115699693.

GDP-Man biosynthesis, Man => GDP-Man (module M01015, complete in this genome):
1) D-Mannose => D-Mannose 6-phosphate. ATP + D-Mannose <=> ADP + D-Mannose 6-phosphate (R01326, EC 2.7.1.1). Catalysed by hexokinase: 115701945, 115705825, 115707547, 115720624.
2) D-Mannose 6-phosphate <=> D-Mannose 1-phosphate (R01818, EC 5.4.2.8). Catalysed by phosphomannomutase: 115706546.
3) D-Mannose 1-phosphate <=> GDP-mannose. GTP + D-Mannose 1-phosphate <=> Diphosphate + GDP-mannose (R00885, EC 2.7.7.13). Catalysed by mannose-1-phosphate guanylyltransferase: 115698098, 115704726, 115710270, 133030348.

UDP-L-Ara biosynthesis, L-Ala => UDP-L-Ala (module M00998, complete in this genome):
1) L-Arabinose => beta-L-Arabinose 1-phosphate. ATP + L-Arabinose <=> ADP + beta-L-Arabinose 1-phosphate (R01754, EC 2.7.1.46). Catalysed by L-arabinokinase: 115697812, 115700263.
2) beta-L-Arabinose 1-phosphate <=> UDP-L-arabinose. UTP + beta-L-Arabinose 1-phosphate <=> Diphosphate + UDP-L-arabinose (R03077, EC 2.7.7.64). Catalysed by UDP-sugar pyrophosphorylase: 115698731, 115709730.

UDP-GlcA biosynthesis, myo-inositol => GlcA => UDP-GlcA (module M00994, complete in this genome):
1) myo-Inositol => D-Glucuronate. myo-Inositol + Oxygen <=> D-Glucuronate + H2O (R01184, EC 1.13.99.1). Catalysed by inositol oxygenase: 115705058, 115707556, 115707575, 115722958.
2) D-Glucuronate => D-Glucuronate 1-phosphate. ATP + D-Glucuronate <=> ADP + D-Glucuronate 1-phosphate (R01476, EC 2.7.1.43). Catalysed by glucuronokinase: 115699491.
3) D-Glucuronate 1-phosphate <=> UDP-glucuronate. UTP + D-Glucuronate 1-phosphate <=> Diphosphate + UDP-glucuronate (R01381, EC 2.7.7.64). Catalysed by UDP-sugar pyrophosphorylase: 115698731, 115709730.

GDP-L-Fuc biosynthesis, L-Fuc => GDP-L-Fuc (module M01001, complete in this genome):
1) L-Fucose => L-Fucose 1-phosphate. ATP + L-Fucose <=> ADP + L-Fucose 1-phosphate (R03161, EC 2.7.1.52). Catalysed by fucokinase / fucose-1-phosphate guanylyltransferase: 133032493.
2) L-Fucose 1-phosphate <=> GDP-L-fucose. GTP + L-Fucose 1-phosphate <=> Diphosphate + GDP-L-fucose (R01951, EC 2.7.7.30). Catalysed by fucokinase / fucose-1-phosphate guanylyltransferase: 133032493.

Further reactions:
N-Acetyl-alpha-D-galactosamine 1-phosphate <=> UDP-N-acetyl-D-galactosamine. UTP + N-Acetyl-alpha-D-galactosamine 1-phosphate <=> Diphosphate + UDP-N-acetyl-D-galactosamine (R10183, EC 2.7.7.83). Catalysed by UDP-N-acetylglucosamine/UDP-N-acetylgalactosamine diphosphorylase: 115697236, 115699407.
D-Fructose 6-phosphate <=> D-Mannose 6-phosphate. D-Mannose 6-phosphate <=> D-Fructose 6-phosphate (R00772, EC 5.3.1.8). Catalysed by mannose-6-phosphate isomerase: 115722501.
alpha-D-Galactose 1-phosphate <=> UDP-alpha-D-galactose. UDP-glucose + alpha-D-Galactose 1-phosphate <=> D-Glucose 1-phosphate + UDP-alpha-D-galactose (R00955, EC 2.7.7.12). Catalysed by UDPglucose--hexose-1-phosphate uridylyltransferase: 115723367.
UDP-glucuronate <=> UDP-D-galacturonate (R01385, EC 5.1.3.6). Catalysed by UDP-glucuronate 4-epimerase: 115694784, 115706328, 115716429, 115722406.
UDP-glucose <=> UDP-alpha-D-galactose (R00291, EC 5.1.3.2). Catalysed by UDP-glucose 4-epimerase: 115716491, 115717091.
Chitin => N-Acetyl-D-glucosamine. Chitin + H2O <=> N-Acetyl-D-glucosamine + Chitin (R01206, EC 3.2.1.14). Catalysed by chitinase: 115695573, 115696215, 115698289, 115699396, 115702084, 115702100, 115705896, 115707628, 115717353, 115717525, 115718152, 115719283, 115724705, 115724844, 115724846, 115724849, 115724850, 133034793; basic endochitinase B: 115702336, 115705823, 115711958, 115712382, 115712540, 115714217, 115714708, 115714867, 115715128, 133037227, 133037228.
D-Glucosamine => D-Glucosamine 6-phosphate. ATP + D-Glucosamine <=> ADP + D-Glucosamine 6-phosphate (R01961, EC 2.7.1.1). Catalysed by hexokinase: 115701945, 115705825, 115707547, 115720624.
Chitin => Chitobiose. Chitin + H2O <=> Chitobiose + Chitin (R02334, EC 3.2.1.14). Catalysed by chitinase: 115695573, 115696215, 115698289, 115699396, 115702084, 115702100, 115705896, 115707628, 115717353, 115717525, 115718152, 115719283, 115724705, 115724844, 115724846, 115724849, 115724850, 133034793; basic endochitinase B: 115702336, 115705823, 115711958, 115712382, 115712540, 115714217, 115714708, 115714867, 115715128, 133037227, 133037228.
Chitobiose => N-Acetyl-D-glucosamine. Chitobiose + H2O <=> 2 N-Acetyl-D-glucosamine (R00022, EC 3.2.1.52). Catalysed by hexosaminidase: 115695950, 115699114, 115707986.
alpha-D-Glucose 6-phosphate <=> beta-D-Fructose 6-phosphate (R02740, EC 5.3.1.9). Catalysed by glucose-6-phosphate isomerase: 115709294, 115711259, 115716555.
alpha-D-Glucose 6-phosphate <=> D-Fructose 6-phosphate (R13199, EC 5.3.1.9). Catalysed by glucose-6-phosphate isomerase: 115709294, 115711259, 115716555.
D-Glucose 1-phosphate <=> ADP-glucose. ATP + D-Glucose 1-phosphate <=> Diphosphate + ADP-glucose (R00948, EC 2.7.7.27). Catalysed by glucose-1-phosphate adenylyltransferase: 115699566, 115701044, 115708070, 115712818, 115722778.
UDP-glucose => UDP-6-sulfoquinovose. UDP-glucose + Sulfite <=> UDP-6-sulfoquinovose + H2O (R05775, EC 3.13.1.1). Catalysed by UDP-sulfoquinovose synthase: 115707000.
UDP-glucuronate => UDP-apiose. UDP-glucuronate <=> UDP-apiose + CO2 (R01386). Catalysed by UDP-apiose/xylose synthase: 115698732.
UDP-D-xylose => 1,4-beta-D-Xylan. UDP-D-xylose + 1,4-beta-D-Xylan <=> UDP + 1,4-beta-D-Xylan (R03928, EC 2.4.2.24). Catalysed by 1,4-beta-D-xylan synthase: 115704043, 133033151.
1,4-beta-D-Xylan => D-Xylose. D-Xylose + 1,4-beta-D-Xylan <=> 1,4-beta-D-Xylan + H2O (R01433, EC 3.2.1.37). Catalysed by xylan 1,4-beta-xylosidase: 115703083, 115724745.
UDP-L-arabinose <=> UDP-L-arabinofuranose (R09009, EC 5.4.99.30). Catalysed by reversibly glycosylated polypeptide / UDP-arabinopyranose mutase: 115700474, 115701148, 115719055, 115720163, 133034873.
Arabinan => L-Arabinose. Arabinan + H2O <=> Arabinan + L-Arabinose (R01762, EC 3.2.1.55). Catalysed by alpha-L-arabinofuranosidase: 115725031.
GDP-mannose <=> GDP-L-galactose (R00889, EC 5.1.3.18). Catalysed by GDP-D-mannose 3', 5'-epimerase: 115719031, 115724084.
GDP-mannose <=> GDP-L-gulose (R07672, EC 5.1.3.18). Catalysed by GDP-D-mannose 3', 5'-epimerase: 115719031, 115724084.
alpha-D-Galactose 1-phosphate <=> UDP-alpha-D-galactose. UTP + alpha-D-Galactose 1-phosphate <=> Diphosphate + UDP-alpha-D-galactose (R00502, EC 2.7.7.64). Catalysed by UDP-sugar pyrophosphorylase: 115698731, 115709730.
1-Phospho-alpha-D-galacturonate => D-Galacturonate. ATP + D-Galacturonate <=> ADP + 1-Phospho-alpha-D-galacturonate (R01980, EC 2.7.1.44). Catalysed by galacturonokinase: 115714158.
UDP-D-galacturonate => Pectin. n UDP-D-galacturonate <=> n UDP + Pectin (R05191, EC 2.4.1.43). Catalysed by alpha-1,4-galacturonosyltransferase: 115696878, 115699765, 115702875, 115706634, 115707227, 115709676, 115716430, 115725070, 133037490.
GDP-L-fucose <=> GDP-4-dehydro-6-deoxy-D-mannose. GDP-L-fucose + NADP+ <=> GDP-4-dehydro-6-deoxy-D-mannose + NADPH + H+ (R05692, EC 1.1.1.271). Catalysed by GDP-L-fucose synthase: 115725344.
D-Fructose => D-Fructose 6-phosphate. ATP + D-Fructose <=> ADP + D-Fructose 6-phosphate (R00760, EC 2.7.1.1, 2.7.1.4). Catalysed by hexokinase: 115701945, 115705825, 115707547, 115720624; fructokinase: 115706706, 115716775, 115722911, 115723147.
alpha-D-Xylose 1-phosphate <=> UDP-D-xylose. UTP + alpha-D-Xylose 1-phosphate <=> Diphosphate + UDP-D-xylose (R01471, EC 2.7.7.64). Catalysed by UDP-sugar pyrophosphorylase: 115698731, 115709730.
N-Acetyl-D-galactosamine => N-Acetyl-alpha-D-galactosamine 1-phosphate. N-Acetyl-D-galactosamine + ATP <=> N-Acetyl-alpha-D-galactosamine 1-phosphate + ADP (R08967, EC 2.7.1.157). Catalysed by N-acetylgalactosamine kinase: 115710566, 115717222, 115723314.

Other genes on the map:
115695745: NADH-cytochrome b5 reductase-like protein [K00326; EC 1.6.2.2]
115722764: NADH--cytochrome b5 reductase 1 [K00326; EC 1.6.2.2]
115699091: trifunctional UDP-glucose 4,6-dehydratase/UDP-4-keto-6-deoxy-D-glucose 3,5-epimerase/UDP-4-keto-L-rhamnose-reductase RHM1 [K12450; EC 4.2.1.76]
115706811: trifunctional UDP-glucose 4,6-dehydratase/UDP-4-keto-6-deoxy-D-glucose 3,5-epimerase/UDP-4-keto-L-rhamnose-reductase RHM1 [K12450; EC 4.2.1.76]
115716236: bifunctional dTDP-4-dehydrorhamnose 3,5-epimerase/dTDP-4-dehydrorhamnose reductase [K12451; EC 5.1.3.-, 1.1.1.-]
115722287: GDP-mannose 4,6 dehydratase 1 [K01711; EC 4.2.1.47]

Compounds on the reference map, across all species:
UDP-glucose; D-Glucose; UDP-N-acetyl-alpha-D-glucosamine; UDP-alpha-D-galactose; D-Fructose 6-phosphate; D-Fructose; GDP-mannose; D-Glucose 1-phosphate; CMP-N-acetylneuraminate; N-Acetyl-D-glucosamine; D-Mannose; UDP-glucuronate; D-Xylose; UDP-D-xylose; D-Glucuronate; UDP-N-acetyl-D-galactosamine; D-Arabinose; L-Arabinose; alpha-D-Glucose; N-Acetylneuraminate; D-Mannose 6-phosphate; GDP-L-fucose; D-Glucosamine; D-Galacturonate; D-Glucosamine 6-phosphate; N-Acetyl-D-glucosamine 6-phosphate; GDP-glucose; alpha-D-Galactose 1-phosphate; Chitin; ADP-glucose; CDP-glucose; UDP-D-galacturonate; D-Mannose 1-phosphate; N-Acetyl-D-mannosamine; alpha-D-Glucose 6-phosphate; Pectin; Chitosan; UDP-L-arabinose; GDP-D-mannuronate; alpha-D-Galactose; Ferricytochrome b5; Ferrocytochrome b5; L-Fucose; UDP-N-acetylmuramate; N-Acetyl-D-galactosamine; UDP-N-acetyl-D-mannosamine; CDP-4-dehydro-6-deoxy-D-glucose; GDP-4-dehydro-6-deoxy-D-mannose; UDP-apiose; Chitobiose; CDP-abequose; UDP-L-rhamnose; GDP-L-galactose; 1,4-beta-D-Xylan; Arabinan; N-Acetylmuramate; GDP-6-deoxy-D-talose; L-Fucose 1-phosphate; GDP-6-deoxy-D-mannose; N-Glycoloyl-neuraminate; CDP-3,6-dideoxy-D-glucose; CDP-3,6-dideoxy-D-mannose; CMP-N-glycoloylneuraminate; UDP-alpha-D-galactofuranose; beta-L-Arabinose 1-phosphate; 1-Phospho-alpha-D-galacturonate; UDP-4-dehydro-6-deoxy-D-glucose; N-Acetyl-D-mannosamine 6-phosphate; CDP-4-dehydro-3,6-dideoxy-D-glucose; N-Acetyl-alpha-D-glucosamine 1-phosphate; UDP-N-acetyl-2-amino-2-deoxy-D-glucuronate; UDP-2-acetamido-4-dehydro-2,6-dideoxyglucose; UDP-2-acetamido-4-amino-2,4,6-trideoxy-alpha-D-glucose; UDP-N-acetyl-3-(1-carboxyvinyl)-D-glucosamine; D-Glucuronate 1-phosphate; D-Glucosaminide; alpha-D-Glucosamine 1-phosphate; UDP-N-acetyl-D-mannosaminouronate; N-Acetylneuraminate 9-phosphate; D-Galactosamine 6-phosphate; UDP-6-sulfoquinovose; UDP-N-acetyl-D-galactosaminuronic acid; GDP-L-gulose; UDP-L-Ara4N; UDP-L-Ara4FN; UDP-L-Ara4O; Undecaprenyl phosphate alpha-L-Ara4FN; Undecaprenyl phosphate alpha-L-Ara4N; alpha-D-Arabinopyranose 1-phosphate; N-Acetylmuramic acid 6-phosphate; GDP-D-arabinopyranose; CDP-4-dehydro-3,6-dideoxy-D-glucose epimer; CDP-ascarylose; UDP-4-keto-rhamnose; N-Acetyl-alpha-D-galactosamine 1-phosphate; UDP-L-arabinofuranose; UDP-2,3-diacetamido-2,3-dideoxy-alpha-D-glucuronate; UDP-2,3-diacetamido-2,3-dideoxy-alpha-D-mannuronate; 1,6-Anhydro-N-acetyl-beta-muramate; UDP-2-acetamido-2,6-dideoxy-beta-L-arabino-hexos-4-ulose; UDP-4-amino-4,6-dideoxy-N-acetyl-beta-L-altrosamine; UDP-2,4-bis(acetamido)-2,4,6-trideoxy-beta-L-altropyranose; 2,4-Bis(acetamido)-2,4,6-trideoxy-beta-L-altropyranose; Pseudaminic acid; CMP-pseudaminic acid; UDP-N,N'-diacetylbacillosamine; UDP-2-acetamido-3-amino-2,3-dideoxy-alpha-D-glucuronate; UDP-2-acetamido-2-deoxy-alpha-D-ribo-hex-3-uluronate; N,N'-Diacetyllegionaminate; CMP-N,N'-diacetyllegionaminate; 2,4-Diacetamido-2,4,6-trideoxy-D-mannopyranose; GDP-4-amino-4,6-dideoxy-alpha-D-mannose; GDP-4-acetamido-4,6-dideoxy-alpha-D-mannose; 3-Deoxy-D-glycero-D-galacto-non-2-ulopyranosonate; N-Acetylmuramic acid alpha-1-phosphate; 3-Deoxy-D-glycero-D-galacto-non-2-ulopyranosonate 9-phosphate; CMP-3-deoxy-D-glycero-D-galacto-non-2-ulopyranosonate; alpha-D-Galactosamine 1-phosphate

Modules complete in this genome:
UDP-Glc biosynthesis, Glc => UDP-Glc (M00549)
UDP-GlcNAc biosynthesis, eukaryotes, Fru-6P => UDP-GlcNAc (M00892)
UDP-L-Ara biosynthesis, L-Ala => UDP-L-Ala (M00998)
UDP-Xyl/L-Ara biosynthesis, UDP-Glc => UDP-Xyl => UDP-L-Ala (M00997)
UDP-GlcA/GalA biosynthesis, UDP-Glc => UDP-GlcA => UDP-GalA (M00999)
UDP-GlcA biosynthesis, myo-inositol => GlcA => UDP-GlcA (M00994)
UDP-GlcNAc biosynthesis, GlcNAc => UDP-GlcNAc (M01003)
GDP-Man biosynthesis, Man => GDP-Man (M01015)
GDP-L-Fuc biosynthesis, L-Fuc => GDP-L-Fuc (M01001)
GDP-Man biosynthesis, Fru-6P => GDP-Man (M01000)

Related pathways:
Glycolysis / Gluconeogenesis; Pentose and glucuronate interconversions; Fructose and mannose metabolism; Galactose metabolism; Ascorbate and aldarate metabolism; Starch and sucrose metabolism; N-Glycan biosynthesis
